Organism: Dickeya chrysanthemi Ech1591. Proteins placed by automatic annotation (unreviewed entries).

Sub-pathway: dUMP from dCTP (dUTP route)
Step 1 of 2: dCTP deaminase (EC 3.5.4.13). Genes: dcd (Dd1591_2870, C6CPN8)
  dCTP + H2O + H(+) = dUTP + NH4(+) [RHEA:22680]
Step 2 of 2: dUTP diphosphatase (EC 3.6.1.23). Genes: dut (Dd1591_3962, C6CP19)
  dUTP + H2O = dUMP + diphosphate + H(+) [RHEA:10248]

Pathway: dUMP biosynthesis (pyrimidine metabolism) in Dickeya chrysanthemi Ech1591.
